UMP biosynthesis via de novo pathway in Sediminihabitans luteus

Class: Pyrimidine metabolism. Proteins placed by automatic annotation (unreviewed entries).

Sub-pathway: (S)-dihydroorotate from bicarbonate
Step 1 of 3: carbamoyl-phosphate synthase (glutamine-hydrolyzing) (EC 6.3.5.5); glutaminase (EC 3.5.1.2). Genes: carA (CLV28_1705, A0A2M9CQU9)
  hydrogencarbonate + L-glutamine + 2 ATP + H2O = carbamoyl phosphate + L-glutamate + 2 ADP + phosphate + 2 H(+) [RHEA:18633]
  L-glutamine + H2O = L-glutamate + NH4(+) [RHEA:15889]
Step 1 of 3: carbamoyl-phosphate synthase (glutamine-hydrolyzing) (EC 6.3.5.5); carbamoyl-phosphate synthase (ammonia) (EC 6.3.4.16). Genes: carB (CLV28_1706, A0A2M9CQL2)
  hydrogencarbonate + L-glutamine + 2 ATP + H2O = carbamoyl phosphate + L-glutamate + 2 ADP + phosphate + 2 H(+) [RHEA:18633]
  hydrogencarbonate + NH4(+) + 2 ATP = carbamoyl phosphate + 2 ADP + phosphate + 2 H(+) [RHEA:18029]
Step 2 of 3: aspartate carbamoyltransferase (EC 2.1.3.2). Genes: pyrB (CLV28_1702, A0A2M9CQT7)
  carbamoyl phosphate + L-aspartate = N-carbamoyl-L-aspartate + phosphate + H(+) [RHEA:20013]
Step 3 of 3: dihydroorotase (EC 3.5.2.3). Genes: pyrC (CLV28_1703, A0A2M9CQP0)
  (S)-dihydroorotate + H2O = N-carbamoyl-L-aspartate + H(+) [RHEA:24296]

Sub-pathway: orotate from (S)-dihydroorotate (quinone route)
Step 1 of 1: dihydroorotate dehydrogenase (quinone) (EC 1.3.5.2). Genes: pyrD (CLV28_1514, A0A2M9CQB2)
  (S)-dihydroorotate + a quinone = orotate + a quinol [RHEA:30187]

Sub-pathway: UMP from orotate
Step 1 of 2: orotate phosphoribosyltransferase (EC 2.4.2.10). Genes: pyrE (CLV28_0877, A0A2M9D0D1)
  orotidine 5'-phosphate + diphosphate = orotate + 5-phospho-alpha-D-ribose 1-diphosphate [RHEA:10380]
Step 2 of 2: orotidine-5'-phosphate decarboxylase (EC 4.1.1.23). Genes: pyrF (CLV28_1707, A0A2M9CQL1)
  orotidine 5'-phosphate + H(+) = UMP + CO2 [RHEA:11596]
